Organism: Thermosinus carboxydivorans Nor1. Proteins placed by automatic annotation (unreviewed entries).

Sub-pathway: L-glutamate 5-semialdehyde from L-glutamate
Step 1 of 2: glutamate 5-kinase (EC 2.7.2.11). Genes: proB (TcarDRAFT_1640, A1HNY5)
  L-glutamate + ATP = L-glutamyl 5-phosphate + ADP [RHEA:14877]
Step 2 of 2: glutamate-5-semialdehyde dehydrogenase (EC 1.2.1.41). Genes: proA (TcarDRAFT_1639, A1HNY4)
  L-glutamate 5-semialdehyde + phosphate + NADP(+) = L-glutamyl 5-phosphate + NADPH + H(+) [RHEA:19541]

Sub-pathway: L-proline from L-glutamate 5-semialdehyde
Step 1 of 1: pyrroline-5-carboxylate reductase (EC 1.5.1.2). Genes: proC (TcarDRAFT_0571, A1HSA1)
  L-proline + NAD(+) = (S)-1-pyrroline-5-carboxylate + NADH + 2 H(+) [RHEA:14105]
  L-proline + NADP(+) = (S)-1-pyrroline-5-carboxylate + NADPH + 2 H(+) [RHEA:14109]

Not placed at a step:
Member: acetylornithine transaminase (EC 2.6.1.11). Genes: argD (TcarDRAFT_1040, A1HQQ7)
  N(2)-acetyl-L-ornithine + 2-oxoglutarate = N-acetyl-L-glutamate 5-semialdehyde + L-glutamate [RHEA:18049]

Pathway: L-proline biosynthesis (amino-acid biosynthesis) in Thermosinus carboxydivorans Nor1.
